Organism: Lactobacillus gasseri ATCC 33323 = JCM 1131. Proteins placed by automatic annotation (unreviewed entries).

Member: dTDP-4-dehydrorhamnose 3,5-epimerase (EC 5.1.3.13). Genes: LGAS_1134 (A0A805YQI2)
  dTDP-4-dehydro-6-deoxy-alpha-D-glucose = dTDP-4-dehydro-beta-L-rhamnose [RHEA:16969]
Other members. Genes: LGAS_1133 (A0A805Z0T4)

Pathway: dTDP-L-rhamnose biosynthesis (carbohydrate biosynthesis) in Lactobacillus gasseri ATCC 33323 = JCM 1131.
